EMBL GEMs Halobacillus karajensis DSM 14948: Glycolysis / Gluconeogenesis
Organism: Halobacillus karajensis DSM 14948
22 reactions and 37 genes.
The model file names no subsystems; reactions are grouped by the subsystem or pathway that their identifiers have in BiGG, VMH, KEGG or MetaCyc, so a group may be only a fragment of its pathway.

reaction | equation | compartment | EC | gene rule | PMID
Alcohol dehydrogenase (ethanol, NADP) | Ethanol + NADP+ ⇌ Acetaldehyde + H+ + NADPH | cytosol | 1.1.1.1, 1.1.1.184, 1.1.1.2 | WP_035505048.1 or WP_074733328.1 | -
Enolase | D-Glycerate 2-phosphate ⇌ H2O + Phosphoenolpyruvate | cytosol | 4.2.1.11 | WP_035506031.1 | -
Pyruvate kinase | ADP + H+ + Phosphoenolpyruvate → ATP + Pyruvate | cytosol | 2.7.1.40 | WP_035509614.1 | -
L-lactate dehydrogenase | L-Lactate + NAD+ ⇌ H+ + NADH + Pyruvate | cytosol | 1.1.1.27 | WP_035509113.1 | -
Pyruvate dehydrogenase | CoA + NAD+ + Pyruvate → Acetyl-CoA + CO2 + NADH | cytosol | 2.3.1.12 | (WP_035505636.1 and WP_035505641.1 and WP_074733857.1) or (WP_035505636.1 and WP_035505641.1 and WP_035507520.1 and WP_074733857.1) | -
Phosphoenolpyruvate synthase | ATP + H2O + Pyruvate → AMP + 2 H+ + Phosphoenolpyruvate + Phosphate | cytosol | 2.7.9.2 | WP_074735372.1 | -
Glycine-cleavage complex | NAD+ + Dihydrolipolprotein → H+ + NADH + Lipoylprotein | cytosol | 1.8.1.4 | WP_035505636.1 | -
Phosphoglycerate mutase | D-Glycerate 2-phosphate ⇌ 3-Phospho-D-glycerate | cytosol | 5.4.2.12 | WP_035505031.1 or WP_074732942.1 or WP_074733742.1 | -
Fructose-bisphosphate aldolase | D-Fructose 1,6-bisphosphate ⇌ Dihydroxyacetone phosphate + Glyceraldehyde 3-phosphate | cytosol | 4.1.2.13 | WP_035506716.1 or WP_035508236.1 or WP_074735803.1 or WP_074736391.1 | -
Triose-phosphate isomerase | Dihydroxyacetone phosphate ⇌ Glyceraldehyde 3-phosphate | cytosol | 5.3.1.1 | WP_035506035.1 | -
Glyceraldehyde-3-phosphate dehydrogenase | Glyceraldehyde 3-phosphate + NAD+ + Phosphate ⇌ 3-Phospho-D-glyceroyl phosphate + H+ + NADH | cytosol | 1.2.1.59 | WP_035506038.1 | -
Glyceraldehyde-3-phosphate dehydrogenase (NAD(P)+) (phosphorylating) | 3-Phospho-D-glyceroyl phosphate + H+ + NADPH → Glyceraldehyde 3-phosphate + NADP+ + Phosphate | cytosol | 1.2.1.59 | WP_035509584.1 | -
Fructose-bisphosphatase | D-Fructose 1,6-bisphosphate + H2O → D-Fructose 6-phosphate + Phosphate | cytosol | 3.1.3.11 | WP_035506710.1 or WP_074735526.1 | -
Phosphofructokinase | ATP + D-Fructose 6-phosphate → ADP + D-Fructose 1,6-bisphosphate + H+ | cytosol | 2.7.1.11 | WP_035509615.1 or WP_074735049.1 or WP_074736400.1 | -
Glucose-6-phosphate isomerase | D-Glucose 6-phosphate ⇌ D-Fructose 6-phosphate | cytosol | 5.3.1.9 | WP_074736166.1 | -
Glucose-6-phosphate phosphatase | D-Glucose 6-phosphate + H2O → D-Glucose + Phosphate | cytosol | 3.1.3.9 | WP_035507751.1 | -
Hexokinase (D-glucose:ATP) | ATP + D-Glucose → ADP + D-Glucose 6-phosphate + H+ | cytosol | 2.7.1.2 | WP_035507621.1 or WP_035509101.1 or WP_074733078.1 | -
1,4-alpha-glucan branching enzyme (glycogen -> bglycogen) | Glycogen → Branching glycogen | cytosol | 2.4.1.18 | WP_081866962.1 | -
Glycogen phosphorylase | Branching glycogen + Phosphate → D-Glucose 1-phosphate | cytosol | 2.4.1.1 | - | -
Glucose-1-phosphate adenylyltransferase | ATP + D-Glucose 1-phosphate + H+ → ADPglucose + Diphosphate | cytosol | 2.7.7.27 | WP_035507085.1 or WP_035507086.1 or WP_074733349.1 | -
Glycogen synthase (ADPGlc) | ADPglucose → ADP + Glycogen + H+ | cytosol | 2.4.1.21 | WP_035504949.1 or WP_035507083.1 | -
Glycogen phosphorylase | Glycogen + Phosphate → D-Glucose 1-phosphate | cytosol | - | WP_035507758.1 or WP_081866962.1 | -